Folate Metabolism in Acinetobacter harbinensis HITLi 7
Subsystem of EMBL GEMs Acinetobacter harbinensis HITLi 7, a genome-scale metabolic model of Acinetobacter harbinensis HITLi 7. It holds 11 reactions and 9 genes.
The model file names no subsystems; reactions are grouped by the subsystem or pathway that their identifiers have in BiGG, VMH, KEGG or MetaCyc, so a group may be only a fragment of its pathway.

1. Glycolaldehyde dehydrogenase, EC 1.2.1.21
   Glycolaldehyde + H2O + NAD+ => Glycolate + 2 H+ + NADH  (cytosol)
   Genes: WP_039622645.1

2. 2-amino-4-hydroxy-6-hydroxymethyldihydropteridine diphosphokinase
   ATP + 2 Amino 4 hydroxy 6 hydroxymethyl 7 8 dihydropteridine => AMP + H+ + 2 Amino 4 hydroxy 6 hydroxymethyl 7 8 dihydropteridine diphosphate  (cytosol)
   Genes: WP_039621065.1

3. Dihydropteroate synthase, EC 2.5.1.15
   4-Aminobenzoate + 2 Amino 4 hydroxy 6 hydroxymethyl 7 8 dihydropteridine diphosphate => Dihydropteroate + Diphosphate  (cytosol)
   Genes: WP_039623221.1

4. Methylenetetrahydrofolate dehydrogenase (NADP), EC 1.5.1.5
   5,10-Methylenetetrahydrofolate + NADP+ <=> 5,10-Methenyltetrahydrofolate + NADPH  (cytosol)
   Genes: WP_039621563.1

5. Methenyltetrahydrofolate cyclohydrolase, EC 3.5.4.9
   H2O + 5,10-Methenyltetrahydrofolate <=> 10-Formyltetrahydrofolate + H+  (cytosol)
   Genes: WP_039621563.1

6. Formyltetrahydrofolate deformylase, EC 3.5.1.10
   10-Formyltetrahydrofolate + H2O => Formate + H+ + 5,6,7,8-Tetrahydrofolate  (cytosol)
   Genes: WP_039620991.1

7. Tetrahydrofolate aminomethyltransferase, EC 2.1.2.10
   H2O + 5,10-Methenyltetrahydrofolate => 5-Formyltetrahydrofolate + H+  (cytosol)
   Genes: WP_039621785.1

8. Aminomethyltransferase, EC 2.1.2.10
   5-Formyltetrahydrofolate + H+ => H2O + 5,10-Methenyltetrahydrofolate  (cytosol)
   Genes: WP_039621604.1

9. 5 10 methylenetetrahydrofolatereductase  NADPH, EC 1.5.1.20
   2 H+ + 5,10-Methylenetetrahydrofolate + NADPH => 5-Methyltetrahydrofolate + NADP+  (cytosol)
   Genes: WP_039623177.1

10. Dihydrofolate reductase
   7,8-Dihydrofolate + NADP+ <=> NADPH + Folate  (cytosol)
   Genes: WP_039621003.1

11. Folate reductase, EC 1.5.1.3
   NADPH + Folate => 7,8-Dihydrofolate + NADP+  (cytosol)
   Genes: WP_039621003.1

Genes: WP_039621003.1, WP_039623221.1, WP_039621604.1, WP_039620991.1, WP_039622645.1, WP_039621065.1, WP_039621563.1, WP_039623177.1, WP_039621785.1